EMBL GEMs Mycobacterium europaeum CSUR P1344: Starch and sucrose metabolism
Organism: Mycobacterium europaeum CSUR P1344
3 reactions and 3 genes.
The model file names no subsystems; reactions are grouped by the subsystem or pathway that their identifiers have in BiGG, VMH, KEGG or MetaCyc, so a group may be only a fragment of its pathway.

1. Beta-glucosidase, EC 3.2.1.74
   H2O + Cellobiose → 2 D-Glucose  (cytosol)
   Genes: WP_090421468.1

2. Alpha glucosidase, EC 3.2.1.20
   H2O + Maltose → 2 D-Glucose  (cytosol)
   Genes: WP_090420747.1

3. Maltose phosphorylase, EC 2.4.1.8
   Maltose + Phosphate → D-Glucose + Beta D Glucose 1 phosphate  (cytosol)
   Genes: WP_085242200.1